Folate biosynthesis in Thermostichus lividus PCC 6715

Genome GCF_002754935.1 (Cyanobacteriota); 5 of 9 orthologous groups present.

- FolE, GTP cyclohydrolase I (COG0302; EC 3.5.4.16): BRW62_RS00130 (WP_099797556.1, 224 aa)
- FolB, Dihydroneopterin aldolase (COG1539; EC 4.1.2.25): BRW62_RS04005 (WP_099798382.1, 128 aa)
- FolK, 7,8-dihydro-6-hydroxymethylpterin-pyrophosphokinase (COG0801; EC 2.7.6.3): BRW62_RS01005 (WP_157768301.1, 205 aa)
- FolP, Dihydropteroate synthase (COG0294; EC 2.5.1.15): BRW62_RS03255 (WP_099798255.1, 286 aa)
- FolC, Folylpolyglutamate synthase/Dihydrofolate synthase (COG0285; EC 6.3.2.12;EC 6.3.2.17): BRW62_RS07955 (WP_099798996.1, 421 aa)
Not found in this genome: FolE2 (COG1469), NIF3 (COG0327), PhoA (COG1785), FolA (COG0262)
